EMBL GEMs Jonesia quinghaiensis DSM 15701: Transport, Inner Membrane
Organism: Jonesia quinghaiensis DSM 15701
80 reactions and 36 genes.
The model file names no subsystems; reactions are grouped by the subsystem or pathway that their identifiers have in BiGG, VMH, KEGG or MetaCyc, so a group may be only a fragment of its pathway.

1. 1,2 diacylglycerol transport via flipping (periplasm to cytoplasm, n-C16:0)
   1,2-Diacyl-sn-glycerol (dihexadecanoyl, n-C16:0) [periplasm] => 1,2-Diacyl-sn-glycerol (dihexadecanoyl, n-C16:0) [cytosol]

2. 1,2 diacylglycerol transport via flipping (periplasm to cytoplasm, n-C18:0)
   1,2-Diacyl-sn-glycerol (dioctadecanoyl, n-C18:0) [periplasm] => 1,2-Diacyl-sn-glycerol (dioctadecanoyl, n-C18:0) [cytosol]

3. 1,2 diacylglycerol transport via flipping (periplasm to cytoplasm, n-C18:1)
   1,2-Diacyl-sn-glycerol (dioctadec-11-enoyl, n-C18:1) [periplasm] => 1,2-Diacyl-sn-glycerol (dioctadec-11-enoyl, n-C18:1) [cytosol]

4. 2-Acyl-sn-glycero-3-phosphatidate (n-C18:0) transporter via facilitated diffusion (periplasm)
   2-octadecanoyl-sn-glycerol 3-phosphate [periplasm] => 2-octadecanoyl-sn-glycerol 3-phosphate [cytosol]

5. 2-Acyl-sn-glycero-3-phosphatidate (n-C18:1) transporter via facilitated diffusion (periplasm)
   2-octadec-11-enoyl-sn-glycerol 3-phosphate [periplasm] => 2-octadec-11-enoyl-sn-glycerol 3-phosphate [cytosol]

6. 2-Acyl-sn-glycero-3-phosphoethanolamine (n-C12:0) transporter via facilitated diffusion (periplasm)
   2-Acyl-sn-glycero-3-phosphoethanolamine (n-C12:0) [periplasm] => 2-Acyl-sn-glycero-3-phosphoethanolamine (n-C12:0) [cytosol]

7. 2-Acyl-sn-glycero-3-phosphoethanolamine (n-C14:0) transporter via facilitated diffusion (periplasm)
   2-Acyl-sn-glycero-3-phosphoethanolamine (n-C14:0) [periplasm] => 2-Acyl-sn-glycero-3-phosphoethanolamine (n-C14:0) [cytosol]

8. 2-Acyl-sn-glycero-3-phosphoethanolamine (n-C14:1) transporter via facilitated diffusion (periplasm)
   2-Acyl-sn-glycero-3-phosphoethanolamine (n-C14:1) [periplasm] => 2-Acyl-sn-glycero-3-phosphoethanolamine (n-C14:1) [cytosol]

9. 2-Acyl-sn-glycero-3-phosphoethanolamine (n-C16:0) transporter via facilitated diffusion (periplasm)
   2-Acyl-sn-glycero-3-phosphoethanolamine (n-C16:0) [periplasm] => 2-Acyl-sn-glycero-3-phosphoethanolamine (n-C16:0) [cytosol]

10. 2-Acyl-sn-glycero-3-phosphoethanolamine (n-C16:1) transporter via facilitated diffusion (periplasm)
   2-Acyl-sn-glycero-3-phosphoethanolamine (n-C16:1) [periplasm] => 2-Acyl-sn-glycero-3-phosphoethanolamine (n-C16:1) [cytosol]

11. 2-Acyl-sn-glycero-3-phosphoethanolamine (n-C18:0) transporter via facilitated diffusion (periplasm)
   2-Acyl-sn-glycero-3-phosphoethanolamine (n-C18:0) [periplasm] => 2-Acyl-sn-glycero-3-phosphoethanolamine (n-C18:0) [cytosol]

12. 2-Acyl-sn-glycero-3-phosphoethanolamine (n-C18:1) transporter via facilitated diffusion (periplasm)
   2-Acyl-sn-glycero-3-phosphoethanolamine (n-C18:1) [periplasm] => 2-Acyl-sn-glycero-3-phosphoethanolamine (n-C18:1) [cytosol]

13. 2-Acyl-sn-glycero-3-phosphoglycerol (n-C12:0) transporter via facilitated diffusion (periplasm)
   2-Acyl-sn-glycero-3-phosphoglycerol (n-C12:0) [periplasm] => 2-Acyl-sn-glycero-3-phosphoglycerol (n-C12:0) [cytosol]

14. 2-Acyl-sn-glycero-3-phosphoglycerol (n-C14:0) transporter via facilitated diffusion (periplasm)
   2-Acyl-sn-glycero-3-phosphoglycerol (n-C14:0) [periplasm] => 2-Acyl-sn-glycero-3-phosphoglycerol (n-C14:0) [cytosol]

15. 2-Acyl-sn-glycero-3-phosphoglycerol (n-C14:1) transporter via facilitated diffusion (periplasm)
   2-Acyl-sn-glycero-3-phosphoglycerol (n-C14:1) [periplasm] => 2-Acyl-sn-glycero-3-phosphoglycerol (n-C14:1) [cytosol]

16. 2-Acyl-sn-glycero-3-phosphoglycerol (n-C16:0) transporter via facilitated diffusion (periplasm)
   2-Acyl-sn-glycero-3-phosphoglycerol (n-C16:0) [periplasm] => 2-Acyl-sn-glycero-3-phosphoglycerol (n-C16:0) [cytosol]

17. 2-Acyl-sn-glycero-3-phosphoglycerol (n-C18:0) transporter via facilitated diffusion (periplasm)
   2-Acyl-sn-glycero-3-phosphoglycerol (n-C18:0) [periplasm] => 2-Acyl-sn-glycero-3-phosphoglycerol (n-C18:0) [cytosol]

18. 3OXOADPt LPAREN pp RPAREN
   H+ [periplasm] + 3-Oxoadipate [periplasm] <=> H+ [cytosol] + 3-Oxoadipate [cytosol]
   Genes: WP_029069278.1

19. 4 hydroxyphenylacetate transport in via proton symport periplasm
   H+ [periplasm] + 4-Hydroxyphenylacetate [periplasm] => H+ [cytosol] + 4-Hydroxyphenylacetate [cytosol]
   Genes: WP_029068461.1

20. 4-aminobutyrate transport in via proton symport (periplasm)
   4-Aminobutanoate [periplasm] + H+ [periplasm] => 4-Aminobutanoate [cytosol] + H+ [cytosol]
   Genes: WP_029068863.1

21. Adenine transport via proton symport (reversible) (periplasm)
   Adenine [periplasm] + H+ [periplasm] <=> Adenine [cytosol] + H+ [cytosol]
   Genes: WP_029068286.1

22. Arsenite transporter via sodium antiport (periplasm)
   Arsenite [cytosol] + Sodium [periplasm] => Sodium [cytosol] + Arsenite [periplasm]
   Genes: WP_051196859.1

23. Butanesulfonate transport via ABC system (periplasm)
   ATP [cytosol] + H2O [cytosol] + Butanesulfonate [periplasm] => ADP [cytosol] + Butanesulfonate [cytosol] + H+ [cytosol] + Phosphate [cytosol]
   Genes: WP_029069584.1 and WP_035832715.1 and WP_051196528.1

24. Butyrate transport via proton symport, reversible (periplasm)
   Butyrate (n-C4:0) [periplasm] + H+ [periplasm] <=> Butyrate (n-C4:0) [cytosol] + H+ [cytosol]

25. Calcium transport via ABC system (periplasm), EC 3.6.3.8
   ATP [cytosol] + H2O [cytosol] + Calcium [periplasm] => ADP [cytosol] + Calcium [cytosol] + H+ [cytosol] + Phosphate [cytosol]
   Genes: WP_084617934.1

26. CO2 transporter via diffusion (periplasm)
   CO2 [periplasm] <=> CO2 [cytosol]
   Genes: none (spontaneous)

27. D-arabinose transport via proton antiport (periplasm)
   H+ [periplasm] + D Arabinose [cytosol] => H+ [cytosol] + D Arabinose [periplasm]
   Genes: WP_029069020.1 or WP_035834091.1

28. Ethanesulfonate transport via ABC system (periplasm)
   ATP [cytosol] + H2O [cytosol] + Ethanesulfonate [periplasm] => ADP [cytosol] + Ethanesulfonate [cytosol] + H+ [cytosol] + Phosphate [cytosol]
   Genes: WP_029069584.1 and WP_035832715.1 and WP_051196528.1

29. Ethanol reversible transport via diffusion (periplasm)
   Ethanol [periplasm] <=> Ethanol [cytosol]
   Genes: none (spontaneous)

30. Iron (II) transport via ABC system (GTP) (periplasm)
   GTP [cytosol] + H2O [cytosol] + Fe2+ [periplasm] => Fe2+ [cytosol] + GDP [cytosol] + H+ [cytosol] + Phosphate [cytosol]
   Genes: WP_029068818.1

31. Iron (III) transport via ABC system (GTP) (periplasm)
   GTP [cytosol] + H2O [cytosol] + Fe3+ [periplasm] => Fe3+ [cytosol] + GDP [cytosol] + H+ [cytosol] + Phosphate [cytosol]
   Genes: WP_029068818.1

32. Sn-glycerol-3-phosphoethanolamine transport via ABC system (periplasm)
   ATP [cytosol] + H2O [cytosol] + Sn-Glycero-3-phosphoethanolamine [periplasm] => ADP [cytosol] + Sn-Glycero-3-phosphoethanolamine [cytosol] + H+ [cytosol] + Phosphate [cytosol]

33. D-galactose transport via ABC system (periplasm), EC 3.6.3.17
   ATP [cytosol] + H2O [cytosol] + D-Galactose [periplasm] => ADP [cytosol] + D-Galactose [cytosol] + H+ [cytosol] + Phosphate [cytosol]
   Genes: (WP_029068632.1 and WP_029069507.1 and WP_084618392.1) or (WP_029069507.1 and WP_029069508.1 and WP_084618392.1 and WP_084618394.1)

34. D-gluconate transport via proton symport, reversible (periplasm)
   D-Gluconate [periplasm] + H+ [periplasm] <=> D-Gluconate [cytosol] + H+ [cytosol]
   Genes: WP_029068318.1

35. Glycerol transport via channel (periplasm)
   Glycerol [cytosol] <=> Glycerol [periplasm]
   Genes: none (spontaneous)

36. H2O transport via diffusion (periplasm)
   H2O [periplasm] <=> H2O [cytosol]
   Genes: none (spontaneous)

37. Hexanoate transport via proton symport, reversible (periplasm)
   H+ [periplasm] + Hexanoate (n-C6:0) [periplasm] <=> H+ [cytosol] + Hexanoate (n-C6:0) [cytosol]

38. L-histidine transport via ABC system (periplasm), EC 3.6.3.21
   ATP [cytosol] + H2O [cytosol] + L-Histidine [periplasm] => ADP [cytosol] + H+ [cytosol] + L-Histidine [cytosol] + Phosphate [cytosol]
   Genes: WP_029068748.1 and WP_035833522.1

39. Isethionate transport via ABC system (periplasm)
   ATP [cytosol] + H2O [cytosol] + Isethionic acid [periplasm] => ADP [cytosol] + H+ [cytosol] + Isethionic acid [cytosol] + Phosphate [cytosol]
   Genes: WP_029069584.1 and WP_035832715.1 and WP_051196528.1

40. Lactose transport via proton aniport (periplasm)
   Lactose [cytosol] + H+ [periplasm] => H+ [cytosol] + Lactose [periplasm]
   Genes: WP_035834091.1

41. Methanol reversible transport via diffusion (periplasm)
   Methanol [periplasm] <=> Methanol [cytosol]
   Genes: none (spontaneous)

42. Manganese (Mn+2) transport in via proton symport (periplasm)
   H+ [periplasm] + Mn2+ [periplasm] => H+ [cytosol] + Mn2+ [cytosol]
   Genes: WP_029067718.1 and WP_035832701.1 and WP_084617911.1

43. Methanesulfonate transport via ABC system (periplasm)
   ATP [cytosol] + H2O [cytosol] + Methanesulfonate [periplasm] => ADP [cytosol] + H+ [cytosol] + Methanesulfonate [cytosol] + Phosphate [cytosol]
   Genes: WP_029069584.1 and WP_035832715.1 and WP_051196528.1

44. Phosphatidate transport via ABC system (n-C16:0, periplasm)
   ATP [cytosol] + H2O [cytosol] + 1,2-dihexadecanoyl-sn-glycerol 3-phosphate [cytosol] => ADP [cytosol] + H+ [cytosol] + Phosphate [cytosol] + 1,2-dihexadecanoyl-sn-glycerol 3-phosphate [periplasm]
   Genes: WP_029069638.1

45. Phosphatidate transport via ABC system (n-C16:1, periplasm)
   ATP [cytosol] + H2O [cytosol] + 1,2-dihexadec-9-enoyl-sn-glycerol 3-phosphate [cytosol] => ADP [cytosol] + H+ [cytosol] + Phosphate [cytosol] + 1,2-dihexadec-9-enoyl-sn-glycerol 3-phosphate [periplasm]
   Genes: WP_029069638.1

46. Phosphatidate transport via ABC system (n-C18:0, periplasm)
   ATP [cytosol] + H2O [cytosol] + 1,2-dioctadecanoyl-sn-glycerol 3-phosphate [cytosol] => ADP [cytosol] + H+ [cytosol] + Phosphate [cytosol] + 1,2-dioctadecanoyl-sn-glycerol 3-phosphate [periplasm]
   Genes: WP_029069638.1

47. Phosphatidate transport via ABC system (n-C18:1, periplasm)
   ATP [cytosol] + H2O [cytosol] + 1,2-dioctadec-11-enoyl-sn-glycerol 3-phosphate [cytosol] => ADP [cytosol] + H+ [cytosol] + Phosphate [cytosol] + 1,2-dioctadec-11-enoyl-sn-glycerol 3-phosphate [periplasm]
   Genes: WP_029069638.1

48. Phenylacetic acid transport via sodium symport MSF
   Sodium [periplasm] + Phenylacetic acid [periplasm] <=> Sodium [cytosol] + Phenylacetic acid [cytosol]

49. Phosphatidylethanolamine transport via ABC system (n-C12:0, periplasm)
   ATP [cytosol] + H2O [cytosol] + Phosphatidylethanolamine (didodecanoyl, n-C12:0) [cytosol] => ADP [cytosol] + H+ [cytosol] + Phosphate [cytosol] + Phosphatidylethanolamine (didodecanoyl, n-C12:0) [periplasm]
   Genes: WP_029069638.1 or WP_035834294.1

50. Phosphatidylethanolamine transport via ABC system (n-C14:0, periplasm)
   ATP [cytosol] + H2O [cytosol] + Phosphatidylethanolamine (ditetradecanoyl, n-C14:0) [cytosol] => ADP [cytosol] + H+ [cytosol] + Phosphate [cytosol] + Phosphatidylethanolamine (ditetradecanoyl, n-C14:0) [periplasm]
   Genes: WP_029069638.1

51. Phosphatidylethanolamine transport via ABC system (n-C14:1, periplasm)
   ATP [cytosol] + H2O [cytosol] + Phosphatidylethanolamine (ditetradec-7-enoyl, n-C14:1) [cytosol] => ADP [cytosol] + H+ [cytosol] + Phosphate [cytosol] + Phosphatidylethanolamine (ditetradec-7-enoyl, n-C14:1) [periplasm]
   Genes: WP_029069638.1

52. Phosphatidylethanolamine transport via ABC system (n-C16:0, periplasm)
   ATP [cytosol] + H2O [cytosol] + Phosphatidylethanolamine (dihexadecanoyl, n-C16:0) [cytosol] => ADP [cytosol] + H+ [cytosol] + Phosphate [cytosol] + Phosphatidylethanolamine (dihexadecanoyl, n-C16:0) [periplasm]
   Genes: WP_029069638.1 or WP_035834294.1

53. Phosphatidylethanolamine transport via ABC system (n-C16:1, periplasm)
   ATP [cytosol] + H2O [cytosol] + Phosphatidylethanolamine (dihexadec-9enoyl, n-C16:1) [cytosol] => ADP [cytosol] + H+ [cytosol] + Phosphate [cytosol] + Phosphatidylethanolamine (dihexadec-9enoyl, n-C16:1) [periplasm]
   Genes: WP_029069638.1 or WP_035834294.1

54. Phosphatidylethanolamine transport via ABC system (n-C18:0, periplasm)
   ATP [cytosol] + H2O [cytosol] + Phosphatidylethanolamine (dioctadecanoyl, n-C18:0) [cytosol] => ADP [cytosol] + H+ [cytosol] + Phosphate [cytosol] + Phosphatidylethanolamine (dioctadecanoyl, n-C18:0) [periplasm]
   Genes: WP_029069638.1 or WP_035834294.1

55. Phosphatidylethanolamine transport via ABC system (n-C18:1, periplasm)
   ATP [cytosol] + H2O [cytosol] + Phosphatidylethanolamine (dioctadec-11-enoyl, n-C18:1) [cytosol] => ADP [cytosol] + H+ [cytosol] + Phosphate [cytosol] + Phosphatidylethanolamine (dioctadec-11-enoyl, n-C18:1) [periplasm]
   Genes: WP_029069638.1 or WP_035834294.1

56. Phosphatidylglycerol transport via ABC system (n-C12:0, periplasm)
   ATP [cytosol] + H2O [cytosol] + Phosphatidylglycerol (didodecanoyl, n-C12:0) [cytosol] => ADP [cytosol] + H+ [cytosol] + Phosphate [cytosol] + Phosphatidylglycerol (didodecanoyl, n-C12:0) [periplasm]
   Genes: WP_029069638.1

57. Phosphatidylglycerol transport via ABC system (n-C14:0, periplasm)
   ATP [cytosol] + H2O [cytosol] + Phosphatidylglycerol (ditetradecanoyl, n-C14:0) [cytosol] => ADP [cytosol] + H+ [cytosol] + Phosphate [cytosol] + Phosphatidylglycerol (ditetradecanoyl, n-C14:0) [periplasm]
   Genes: WP_029069638.1

58. Phosphatidylglycerol transport via ABC system (n-C14:1, periplasm)
   ATP [cytosol] + H2O [cytosol] + Phosphatidylglycerol (ditetradec-7-enoyl, n-C14:1) [cytosol] => ADP [cytosol] + H+ [cytosol] + Phosphate [cytosol] + Phosphatidylglycerol (ditetradec-7-enoyl, n-C14:1) [periplasm]
   Genes: WP_029069638.1

59. Phosphatidylglycerol transport via ABC system (n-C16:0, periplasm)
   ATP [cytosol] + H2O [cytosol] + Phosphatidylglycerol (dihexadecanoyl, n-C16:0) [cytosol] => ADP [cytosol] + H+ [cytosol] + Phosphate [cytosol] + Phosphatidylglycerol (dihexadecanoyl, n-C16:0) [periplasm]
   Genes: WP_029069638.1

60. Phosphatidylglycerol transport via ABC system (n-C18:0, periplasm)
   ATP [cytosol] + H2O [cytosol] + Phosphatidylglycerol (dioctadecanoyl, n-C18:0) [cytosol] => ADP [cytosol] + H+ [cytosol] + Phosphate [cytosol] + Phosphatidylglycerol (dioctadecanoyl, n-C18:0) [periplasm]
   Genes: WP_029069638.1

61. Phosphatidylglycerophosphate transport via ABC system (n-C16:0, periplasm)
   ATP [cytosol] + H2O [cytosol] + Phosphatidylglycerophosphate (dihexadecanoyl, n-C16:0) [cytosol] => ADP [cytosol] + H+ [cytosol] + Phosphate [cytosol] + Phosphatidylglycerophosphate (dihexadecanoyl, n-C16:0) [periplasm]
   Genes: WP_029069638.1 or WP_035834294.1

62. Protoheme transport via ABC system (periplasm), EC 3.6.3.41
   ATP [cytosol] + H2O [cytosol] + Protoheme [cytosol] => ADP [cytosol] + H+ [cytosol] + Phosphate [cytosol] + Protoheme [periplasm]

63. Na+/Propionate symporter (periplasm)
   Sodium [periplasm] + Propionate (n-C3:0) [periplasm] => Sodium [cytosol] + Propionate (n-C3:0) [cytosol]

64. D-ribose transport via ABC system (periplasm), EC 3.6.3.17
   ATP [cytosol] + H2O [cytosol] + D-Ribose [periplasm] => ADP [cytosol] + H+ [cytosol] + Phosphate [cytosol] + D-Ribose [cytosol]
   Genes: (WP_029068632.1 and WP_029069507.1 and WP_084618392.1) or (WP_029069507.1 and WP_084618392.1 and WP_084618394.1) or (WP_029069507.1 and WP_029069508.1 and WP_084618392.1 and WP_084618394.1)

65. Salmochelin S4 transport via ABC system periplasm
   ATP [cytosol] + H2O [cytosol] + Salmochelin-S4 [cytosol] => ADP [cytosol] + H+ [cytosol] + Phosphate [cytosol] + Salmochelin-S4 [periplasm]
   Genes: WP_029069620.1

66. Sulfoacetate transport via ABC system (periplasm)
   ATP [cytosol] + H2O [cytosol] + Sulfoacetate [periplasm] => ADP [cytosol] + H+ [cytosol] + Phosphate [cytosol] + Sulfoacetate [cytosol]
   Genes: WP_029069584.1 and WP_035832715.1 and WP_051196528.1

67. Uracil transport in via proton symport (periplasm)
   H+ [periplasm] + Uracil [periplasm] => H+ [cytosol] + Uracil [cytosol]
   Genes: WP_029069117.1

68. Uridine transport in via proton symport (periplasm)
   H+ [periplasm] + Uridine [periplasm] <=> H+ [cytosol] + Uridine [cytosol]

69. L-arabinose transport via proton symport (periplasm)
   L-Arabinose [periplasm] + H+ [periplasm] <=> L-Arabinose [cytosol] + H+ [cytosol]

70. L-arabinose transport via proton antiport (periplasm)
   L-Arabinose [cytosol] + H+ [periplasm] => H+ [cytosol] + L-Arabinose [periplasm]
   Genes: WP_035834091.1

71. L-arginine transport via ABC system (periplasm), EC 3.6.3.21
   ATP [cytosol] + H2O [cytosol] + L-Arginine [periplasm] => ADP [cytosol] + L-Arginine [cytosol] + H+ [cytosol] + Phosphate [cytosol]
   Genes: WP_029068748.1 and WP_035833522.1

72. L-arginine transport out via proton antiport (cytoplasm to periplasm)
   L-Arginine [cytosol] + H+ [periplasm] => H+ [cytosol] + L-Arginine [periplasm]
   Genes: WP_029067863.1

73. Arsenate reversible transport via symport (periplasm)
   H+ [periplasm] + Arsenate [periplasm] <=> Arsenate [cytosol] + H+ [cytosol]
   Genes: WP_029069395.1

74. Arsenate transporter via sodium antiport (periplasm)
   Arsenate [cytosol] + Sodium [periplasm] => Sodium [cytosol] + Arsenate [periplasm]
   Genes: WP_051196859.1

75. Glutathione export via ABC system (cytoplasm to periplasm)
   ATP [cytosol] + Reduced glutathione [cytosol] + H2O [cytosol] => ADP [cytosol] + H+ [cytosol] + Phosphate [cytosol] + Reduced glutathione [periplasm]
   Genes: WP_035834294.1

76. Reduced glutathione via ABC system (periplasm)
   ATP [cytosol] + H2O [cytosol] + Reduced glutathione [periplasm] => ADP [cytosol] + Reduced glutathione [cytosol] + H+ [cytosol] + Phosphate [cytosol]
   Genes: (WP_029068338.1 and WP_029068339.1 and WP_029068605.1 and WP_051196509.1) or (WP_029068339.1 and WP_029068605.1 and WP_035832710.1 and WP_051196509.1)

77. L-lysine transport via ABC system (periplasm), EC 3.6.3.21
   ATP [cytosol] + H2O [cytosol] + L-Lysine [periplasm] => ADP [cytosol] + H+ [cytosol] + L-Lysine [cytosol] + Phosphate [cytosol]
   Genes: WP_029068748.1 and WP_035833522.1

78. L-lysine transport out via proton antiport (cytoplasm to periplasm)
   L-Lysine [cytosol] + H+ [periplasm] => H+ [cytosol] + L-Lysine [periplasm]
   Genes: WP_029067863.1 or WP_035833023.1

79. Melibiose transport in via symport (periplasm)
   H+ [periplasm] + Melibiose [periplasm] => H+ [cytosol] + Melibiose [cytosol]
   Genes: WP_029069321.1

80. Melibiose transport in via antiport (periplasm)
   Melibiose [cytosol] + H+ [periplasm] => H+ [cytosol] + Melibiose [periplasm]
   Genes: WP_035834091.1

Genes: WP_029069278.1, WP_029068461.1, WP_029068863.1, WP_029068286.1, WP_035834091.1, WP_029068748.1, WP_035833522.1, WP_029067863.1, WP_051196859.1, WP_029069395.1, WP_029069584.1, WP_035832715.1, WP_051196528.1, WP_084617934.1, WP_029069020.1, WP_029068818.1, WP_029068632.1, WP_029069507.1, WP_084618392.1, WP_029069508.1, WP_084618394.1, WP_029068318.1, WP_035834294.1, WP_029068338.1, WP_029068339.1, WP_029068605.1, WP_051196509.1, WP_035832710.1, WP_035833023.1, WP_029069321.1, WP_029067718.1, WP_035832701.1, WP_084617911.1, WP_029069638.1, WP_029069620.1, WP_029069117.1